RNA processing > pre-RNA splicing > U2-type-intron-specific major spliceosome > U4/U6 U5 small nuclear ribonucleoprotein particle (snRNP) > protein factor (snRNP27)
Spirodela polyrhiza, MapMan bin assignment (MapMan store resource 545)

Identifier: 16.1.1.5.1
Parent bin: RNA processing > pre-RNA splicing > U2-type-intron-specific major spliceosome > U4/U6 U5 small nuclear ribonucleoprotein particle (snRNP)

Genes assigned to this bin (1):
- spipo10g0010200
